N-acetylmuramate degradation in Micromonospora chersina

Class: Amino-sugar metabolism. Proteins placed by automatic annotation (unreviewed entries).

Member: N-acetylmuramic acid 6-phosphate etherase (EC 4.2.1.126). Genes: murQ (GA0070603_5185, A0A1C6VTE3)
  N-acetyl-D-muramate 6-phosphate + H2O = N-acetyl-D-glucosamine 6-phosphate + (R)-lactate [RHEA:26410]
